EMBL GEMs Cohnella kolymensis VKM B 2846: Cell Envelope Biosynthesis
Organism: Cohnella kolymensis VKM B 2846
108 reactions and 42 genes.
The model file names no subsystems; reactions are grouped by the subsystem or pathway that their identifiers have in BiGG, VMH, KEGG or MetaCyc, so a group may be only a fragment of its pathway.

reaction | equation | compartment | EC | gene rule | PMID
3OAR40: 3-oxoacyl-[acyl-carrier-protein] reductase (n-C4:0) | Acetoacetyl-ACP + H+ + NADPH <=> (3R)-3-Hydroxyacyl-[acyl-carrier protein] + NADP+ | cytosol | 1.1.1.100 | WP_041059899.1 or WP_041061597.1 or WP_041063706.1 or WP_041067395.1 or WP_041067744.1 or WP_052476268.1 | -
3HAD40: 3-hydroxyacyl-[acyl-carrier-protein] dehydratase (n-C4:0) | (3R)-3-Hydroxyacyl-[acyl-carrier protein] => But-2-enoyl-[acyl-carrier protein] + H2O | cytosol | 4.2.1.58 | - | -
EAR40x: Enoyl-[acyl-carrier-protein] reductase (NADH) (n-C4:0) | But-2-enoyl-[acyl-carrier protein] + H+ + NADH => Butyryl-ACP (n-C4:0ACP) + NAD+ | cytosol | 2.3.1.- | - | -
3OAS60: 3-oxoacyl-[acyl-carrier-protein] synthase (n-C6:0) | Butyryl-ACP (n-C4:0ACP) + H+ + Malonyl-[acyl-carrier protein] => 3-Oxohexanoyl-[acyl-carrier protein] + Acyl carrier protein + CO2 | cytosol | 2.3.1.86 | WP_041064578.1 or WP_041064586.1 | -
3OAR60: 3-oxoacyl-[acyl-carrier-protein] reductase (n-C6:0) | 3-Oxohexanoyl-[acyl-carrier protein] + H+ + NADPH <=> (R)-3-Hydroxyhexanoyl-[acyl-carrier protein] + NADP+ | cytosol | 2.3.1.86 | WP_041059899.1 or WP_041061597.1 or WP_041063706.1 or WP_041067395.1 or WP_041067744.1 or WP_052476268.1 | -
3HAD60: 3-hydroxyacyl-[acyl-carrier-protein] dehydratase (n-C6:0) | (R)-3-Hydroxyhexanoyl-[acyl-carrier protein] => H2O + Trans-Hex-2-enoyl-[acyl-carrier protein] | cytosol | 4.2.1.59 | - | -
EAR60y: Enoyl-[acyl-carrier-protein] reductase (NADPH) (n-C6:0) | H+ + NADPH + Trans-Hex-2-enoyl-[acyl-carrier protein] => Hexanoyl-ACP (n-C6:0ACP) + NADP+ | cytosol | 2.3.1.86 | - | -
3OAS80: 3-oxoacyl-[acyl-carrier-protein] synthase (n-C8:0) | H+ + Hexanoyl-ACP (n-C6:0ACP) + Malonyl-[acyl-carrier protein] => 3-Oxooctanoyl-[acyl-carrier protein] + Acyl carrier protein + CO2 | cytosol | 2.3.1.86 | WP_041064578.1 or WP_041064586.1 | -
3OAR80: 3-oxoacyl-[acyl-carrier-protein] reductase (n-C8:0) | 3-Oxooctanoyl-[acyl-carrier protein] + H+ + NADPH <=> (R)-3-Hydroxyoctanoyl-[acyl-carrier protein] + NADP+ | cytosol | 2.3.1.86 | WP_041059899.1 or WP_041061597.1 or WP_041063706.1 or WP_041067395.1 or WP_041067744.1 or WP_052476268.1 | -
AACPS1: Acyl-[acyl-carrier-protein] synthetase (n-C14:0) | Acyl carrier protein + ATP + Tetradecanoate (n-C14:0) => AMP + Myristoyl-ACP (n-C14:0ACP) + Diphosphate | cytosol | 6.2.1.20 | - | -
3OAS160: 3-oxoacyl-[acyl-carrier-protein] synthase (n-C16:0) | H+ + Malonyl-[acyl-carrier protein] + Myristoyl-ACP (n-C14:0ACP) => 3-Oxohexadecanoyl-[acyl-carrier protein] + Acyl carrier protein + CO2 | cytosol | 2.3.1.86 | WP_041064578.1 or WP_041064586.1 | -
3OAR160: 3-oxoacyl-[acyl-carrier-protein] reductase (n-C16:0) | 3-Oxohexadecanoyl-[acyl-carrier protein] + H+ + NADPH <=> R-3-hydroxypalmitoyl-[acyl-carrier protein] + NADP+ | cytosol | 2.3.1.86 | WP_041059899.1 or WP_041061597.1 or WP_041063706.1 or WP_041067395.1 or WP_041067744.1 or WP_052476268.1 | -
3HAD160: 3-hydroxyacyl-[acyl-carrier-protein] dehydratase (n-C16:0) | R-3-hydroxypalmitoyl-[acyl-carrier protein] => H2O + Trans-Hexadec-2-enoyl-[acyl-carrier protein] | cytosol | 4.2.1.59 | - | -
EAR160x: Enoyl-[acyl-carrier-protein] reductase (NADH) (n-C16:0) | H+ + NADH + Trans-Hexadec-2-enoyl-[acyl-carrier protein] => NAD+ + Palmitoyl-ACP (n-C16:0ACP) | cytosol | 1.3.1.9 | - | -
3OAS180: 3-oxoacyl-[acyl-carrier-protein] synthase (n-C18:0) | H+ + Malonyl-[acyl-carrier protein] + Palmitoyl-ACP (n-C16:0ACP) => 3-Oxooctadecanoyl-[acyl-carrier protein] + Acyl carrier protein + CO2 | cytosol | 2.3.1.41 | WP_041064578.1 or WP_041064586.1 | -
3OAR180: 3-oxoacyl-[acyl-carrier-protein] reductase (n-C18:0) | 3-Oxooctadecanoyl-[acyl-carrier protein] + H+ + NADPH <=> (R)-3-Hydroxyoctadecanoyl-[acyl-carrier protein] + NADP+ | cytosol | 1.1.1.100 | WP_041059899.1 or WP_041061597.1 or WP_041063706.1 or WP_041067395.1 or WP_041067744.1 or WP_052476268.1 | -
3HAD180: 3-hydroxyacyl-[acyl-carrier-protein] dehydratase (n-C18:0) | (R)-3-Hydroxyoctadecanoyl-[acyl-carrier protein] => H2O + Trans-octadec-2-enoyl-[acyl-carrier protein] | cytosol | 4.2.1.61 | - | -
EAR180y: Enoyl-[acyl-carrier-protein] reductase (NADPH) (n-C18:0) | H+ + NADPH + Trans-octadec-2-enoyl-[acyl-carrier protein] => NADP+ + Octadecanoyl-ACP (n-C18:0ACP) | cytosol | 1.3.1.10 | - | -
AACPS2: Acyl-[acyl-carrier-protein] synthetase  (n-C14:1) | Acyl carrier protein + ATP + Tetradecenoate (n-C14:1) => AMP + Diphosphate + Cis-tetradec-7-enoyl-[acyl-carrier protein] (n-C14:1) | cytosol | 6.2.1.20 | - | -
3OAS161: 3-oxoacyl-[acyl-carrier-protein] synthase (n-C16:1) | H+ + Malonyl-[acyl-carrier protein] + Cis-tetradec-7-enoyl-[acyl-carrier protein] (n-C14:1) => 3-oxo-cis-palm-9-eoyl-[acyl-carrier protein] + Acyl carrier protein + CO2 | cytosol | 2.3.1.41 | WP_041064578.1 or WP_041064586.1 | -
3OAR161: 3-oxoacyl-[acyl-carrier-protein] reductase (n-C16:1) | 3-oxo-cis-palm-9-eoyl-[acyl-carrier protein] + H+ + NADPH => (R)-3-hydroxy-cis-palm-9-eoyl-[acyl-carrier protein] + NADP+ | cytosol | 1.1.1.100 | WP_041059899.1 or WP_041061597.1 or WP_041063706.1 or WP_041067395.1 or WP_041067744.1 or WP_052476268.1 | -
3HAD161: 3-hydroxyacyl-[acyl-carrier-protein] dehydratase (n-C16:1) | (R)-3-hydroxy-cis-palm-9-eoyl-[acyl-carrier protein] => H2O + Trans-3-cis-9-palmitoleoyl-[acyl-carrier protein] | cytosol | 4.2.1.61 | - | -
EAR161y: Enoyl-[acyl-carrier-protein] reductase (NADPH) (n-C16:1) | H+ + NADPH + Trans-3-cis-9-palmitoleoyl-[acyl-carrier protein] => Cis-hexadec-9-enoyl-[acyl-carrier protein] (n-C16:1) + NADP+ | cytosol | 1.3.1.10 | - | -
3OAS181: 3-oxoacyl-[acyl-carrier-protein] synthase (n-C18:1) | H+ + Cis-hexadec-9-enoyl-[acyl-carrier protein] (n-C16:1) + Malonyl-[acyl-carrier protein] => 3-oxo-cis-vacc-11-enoyl-[acyl-carrier protein] + Acyl carrier protein + CO2 | cytosol | 2.3.1.179 | WP_041064578.1 or WP_041064586.1 | -
3OAR181: 3-oxoacyl-[acyl-carrier-protein] reductase (n-C18:1) | 3-oxo-cis-vacc-11-enoyl-[acyl-carrier protein] + H+ + NADPH => (R)-3-hydroxy-cis-vacc-11-enoyl-[acyl-carrier protein] + NADP+ | cytosol | 1.1.1.100 | WP_041059899.1 or WP_041061597.1 or WP_041063706.1 or WP_041067395.1 or WP_041067744.1 or WP_052476268.1 | -
3HAD181: 3-hydroxyacyl-[acyl-carrier-protein] dehydratase (n-C18:1) | (R)-3-hydroxy-cis-vacc-11-enoyl-[acyl-carrier protein] => H2O + Trans-3-cis-11-vacceoyl-[acyl-carrier protein] | cytosol | 4.2.1.61 | - | -
EAR181x: Enoyl-[acyl-carrier-protein] reductase (NADH) (n-C18:1) | H+ + NADH + Trans-3-cis-11-vacceoyl-[acyl-carrier protein] => NAD+ + Cis-octadec-11-enoyl-[acyl-carrier protein] (n-C18:1) | cytosol | 1.3.1.9 | - | -
AACPS3: Acyl-[acyl-carrier-protein] synthetase  (n-C16:0) | Acyl carrier protein + ATP + Hexadecanoate (n-C16:0) => AMP + Palmitoyl-ACP (n-C16:0ACP) + Diphosphate | cytosol | 6.2.1.20 | - | -
AACPS7: Acyl-[acyl-carrier-protein] synthetase  (n-C12:0) | Acyl carrier protein + ATP + Dodecanoate (n-C12:0) => AMP + Dodecanoyl-ACP (n-C12:0ACP) + Diphosphate | cytosol | 6.2.1. | - | -
3OAS140: 3-oxoacyl-[acyl-carrier-protein] synthase (n-C14:0) | Dodecanoyl-ACP (n-C12:0ACP) + H+ + Malonyl-[acyl-carrier protein] => 3-Oxotetradecanoyl-[acyl-carrier protein] + Acyl carrier protein + CO2 | cytosol | 2.3.1.86 | WP_041064578.1 or WP_041064586.1 | -
3OAR140: 3-oxoacyl-[acyl-carrier-protein] reductase (n-C14:0) | 3-Oxotetradecanoyl-[acyl-carrier protein] + H+ + NADPH <=> (R)-3-Hydroxytetradecanoyl-[acyl-carrier protein] + NADP+ | cytosol | 2.3.1.86 | WP_041059899.1 or WP_041061597.1 or WP_041063706.1 or WP_041067395.1 or WP_041067744.1 or WP_052476268.1 | -
3HAD140: 3-hydroxyacyl-[acyl-carrier-protein] dehydratase (n-C14:0) | (R)-3-Hydroxytetradecanoyl-[acyl-carrier protein] => H2O + Trans-Tetradec-2-enoyl-[acyl-carrier protein] | cytosol | 4.2.1.59 | - | -
EAR140x: Enoyl-[acyl-carrier-protein] reductase (NADH) (n-C14:0) | H+ + NADH + Trans-Tetradec-2-enoyl-[acyl-carrier protein] => Myristoyl-ACP (n-C14:0ACP) + NAD+ | cytosol | 2.3.1.- | - | -
AACPS9: Acyl-[acyl-carrier-protein] synthetase  (n-C8:0) | Acyl carrier protein + ATP + Octanoate (n-C8:0) => AMP + Octanoyl-ACP (n-C8:0ACP) + Diphosphate | cytosol | 6.2.1. | - | -
3OAS100: 3-oxoacyl-[acyl-carrier-protein] synthase (n-C10:0) | H+ + Malonyl-[acyl-carrier protein] + Octanoyl-ACP (n-C8:0ACP) => 3-Oxodecanoyl-[acyl-carrier protein] + Acyl carrier protein + CO2 | cytosol | 2.3.1.86 | WP_041064578.1 or WP_041064586.1 | -
3OAR100: 3-oxoacyl-[acyl-carrier-protein] reductase (n-C10:0) | 3-Oxodecanoyl-[acyl-carrier protein] + H+ + NADPH <=> (R)-3-Hydroxydecanoyl-[acyl-carrier protein] + NADP+ | cytosol | 2.3.1.86 | WP_041059899.1 or WP_041061597.1 or WP_041063706.1 or WP_041067395.1 or WP_041067744.1 or WP_052476268.1 | -
3HAD100: 3-hydroxyacyl-[acyl-carrier-protein] dehydratase (n-C10:0) | (R)-3-Hydroxydecanoyl-[acyl-carrier protein] => H2O + Trans-Dec-2-enoyl-[acyl-carrier protein] | cytosol | 4.2.1.59 | - | -
EAR100x: Enoyl-[acyl-carrier-protein] reductase (NADH) (n-C10:0) | H+ + NADH + Trans-Dec-2-enoyl-[acyl-carrier protein] => Decanoyl-ACP (n-C10:0ACP) + NAD+ | cytosol | 2.3.1.- | - | -
3OAS120: 3-oxoacyl-[acyl-carrier-protein] synthase (n-C12:0) | Decanoyl-ACP (n-C10:0ACP) + H+ + Malonyl-[acyl-carrier protein] => 3-Oxododecanoyl-[acyl-carrier protein] + Acyl carrier protein + CO2 | cytosol | 2.3.1.86 | WP_041064578.1 or WP_041064586.1 | -
3OAR120: 3-oxoacyl-[acyl-carrier-protein] reductase (n-C12:0) | 3-Oxododecanoyl-[acyl-carrier protein] + H+ + NADPH <=> (R)-3-Hydroxydodecanoyl-[acyl-carrier protein] + NADP+ | cytosol | 2.3.1.86 | WP_041059899.1 or WP_041061597.1 or WP_041063706.1 or WP_041067395.1 or WP_041067744.1 or WP_052476268.1 | -
T2DECAI: Trans-2-decenoyl-ACP isomerase | Trans-Dec-2-enoyl-[acyl-carrier protein] <=> Cis-dec-3-enoyl-[acyl-carrier protein] (n-C10:1) | cytosol | - | - | -
3OAS121: 3-oxoacyl-[acyl-carrier-protein] synthase (n-C12:1) | Cis-dec-3-enoyl-[acyl-carrier protein] (n-C10:1) + H+ + Malonyl-[acyl-carrier protein] => 3-oxo-cis-dodec-5-enoyl-[acyl-carrier protein] + Acyl carrier protein + CO2 | cytosol | 2.3.1.41 | WP_041064578.1 or WP_041064586.1 | -
3OAR121: 3-oxoacyl-[acyl-carrier-protein] reductase (n-C12:1) | 3-oxo-cis-dodec-5-enoyl-[acyl-carrier protein] + H+ + NADPH => (R)-3-hydroxy-cis-dodec-5-enoyl-[acyl-carrier protein] + NADP+ | cytosol | 1.1.1.100 | WP_041059899.1 or WP_041061597.1 or WP_041063706.1 or WP_041067395.1 or WP_041067744.1 or WP_052476268.1 | -
3HAD121: 3-hydroxyacyl-[acyl-carrier-protein] dehydratase (n-C12:1) | (R)-3-hydroxy-cis-dodec-5-enoyl-[acyl-carrier protein] => H2O + Trans-3-cis-5-dodecenoyl-[acyl-carrier protein] | cytosol | 4.2.1.61 | - | -
EAR121y: Enoyl-[acyl-carrier-protein] reductase (NADPH) (n-C12:1) | H+ + NADPH + Trans-3-cis-5-dodecenoyl-[acyl-carrier protein] => Cis-dodec-5-enoyl-[acyl-carrier protein] (n-C12:1) + NADP+ | cytosol | 1.3.1.10 | - | -
3OAS141: 3-oxoacyl-[acyl-carrier-protein] synthase (n-C14:1) | Cis-dodec-5-enoyl-[acyl-carrier protein] (n-C12:1) + H+ + Malonyl-[acyl-carrier protein] => 3-oxo-cis-myristol-7-eoyl-[acyl-carrier protein] + Acyl carrier protein + CO2 | cytosol | 2.3.1.41 | WP_041064578.1 or WP_041064586.1 | -
3OAR141: 3-oxoacyl-[acyl-carrier-protein] reductase (n-C14:1) | 3-oxo-cis-myristol-7-eoyl-[acyl-carrier protein] + H+ + NADPH => (R)-3-hydroxy-cis-myristol-7-eoyl-[acyl-carrier protein] + NADP+ | cytosol | 1.1.1.100 | WP_041059899.1 or WP_041061597.1 or WP_041063706.1 or WP_041067395.1 or WP_041067744.1 or WP_052476268.1 | -
3HAD141: 3-hydroxyacyl-[acyl-carrier-protein] dehydratase (n-C14:1) | (R)-3-hydroxy-cis-myristol-7-eoyl-[acyl-carrier protein] => H2O + Trans-3-cis-7-myristoleoyl-[acyl-carrier protein] | cytosol | 4.2.1.61 | - | -
EAR141x: Enoyl-[acyl-carrier-protein] reductase (NADH) (n-C14:1) | H+ + NADH + Trans-3-cis-7-myristoleoyl-[acyl-carrier protein] => NAD+ + Cis-tetradec-7-enoyl-[acyl-carrier protein] (n-C14:1) | cytosol | 1.3.1.9 | - | -
ALAALAr: D-alanine-D-alanine ligase (reversible) | 2 D-Alanine + ATP <=> ADP + D-Alanyl-D-alanine + H+ + Phosphate | cytosol | 6.3.2.4 | WP_041058780.1 or WP_082034345.1 | -
UGMDDS: UDP-N-acetylmuramoyl-L-alanyl-D-glutamyl-meso-2,6-diaminopimeloyl-D-alanyl-D-alanine synthetase | D-Alanyl-D-alanine + ATP + UDP-N-acetylmuramoyl-L-alanyl-D-gamma-glutamyl-meso-2,6-diaminopimelate => ADP + H+ + Phosphate + UDP-N-acetylmuramoyl-L-alanyl-D-glutamyl-meso-2,6-diaminopimeloyl-D-alanyl-D-alanine | cytosol | 6.3.2.10 | WP_041066597.1 | -
PAPPT3: Phospho-N-acetylmuramoyl-pentapeptide-transferase (meso-2,6-diaminopimelate) | Undecaprenyl phosphate + UDP-N-acetylmuramoyl-L-alanyl-D-glutamyl-meso-2,6-diaminopimeloyl-D-alanyl-D-alanine => Undecaprenyl-diphospho-N-acetylmuramoyl-L-alanyl-D-glutamyl-meso-2,6-diaminopimeloyl-D-alanyl-D-alanine + UMP | cytosol | 2.7.8.13 | WP_041066599.1 | -
UAGPT3: UDP-N-acetylglucosamine-N-acetylmuramyl-(pentapeptide)pyrophosphoryl-undecaprenol N-acetylglucosamine transferase | UDP-N-acetyl-D-glucosamine + Undecaprenyl-diphospho-N-acetylmuramoyl-L-alanyl-D-glutamyl-meso-2,6-diaminopimeloyl-D-alanyl-D-alanine => H+ + Undecaprenyl-diphospho-N-acetylmuramoyl-(N-acetylglucosamine)-L-ala-D-glu-meso-2,6-diaminopimeloyl-D-ala-D-ala + UDP | cytosol | 2.4.1.227 | WP_041061795.1 or WP_041065006.1 or WP_041066603.1 | -
UAAGMDt: PBP substrate translocator | Undecaprenyl-diphospho-N-acetylmuramoyl-(N-acetylglucosamine)-L-ala-D-glu-meso-2,6-diaminopimeloyl-D-ala-D-ala [cytosol] <=> Undecaprenyl-diphospho-N-acetylmuramoyl-(N-acetylglucosamine)-L-ala-D-glu-meso-2,6-diaminopimeloyl-D-ala-D-ala [extracellular space] | several | - | - | -
MPTG2ex: Murein polymerizing transglycosylase 2 (three linked units) | Two linked disacharide pentapeptide murein units (uncrosslinked, middle of chain) + Undecaprenyl-diphospho-N-acetylmuramoyl-(N-acetylglucosamine)-L-ala-D-glu-meso-2,6-diaminopimeloyl-D-ala-D-ala => H+ + Three linked disacharide pentapeptide murein units (uncrosslinked, middle of chain) + Undecaprenyl diphosphate | extracellular space | - | WP_082034309.1 | -
MCTP2Aex: Murein crosslinking transpeptidase 1A:(A2pm->D-ala) (periplasm) | Three linked disacharide pentapeptide murein units (uncrosslinked, middle of chain) => 2 D-Alanine + Three disacharide linked murein units (pentapeptide crosslinked tetrapeptide (A2pm->D-ala) tetrapeptide corsslinked tetrapeptide (A2pm->D-ala)) (middle of chain) | extracellular space | - | WP_082034309.1 | -
MDDCP2ex: Murein D,D-carboxypeptidase (murein5px4px4p) (periplasm) | H2O + Three disacharide linked murein units (pentapeptide crosslinked tetrapeptide (A2pm->D-ala) tetrapeptide corsslinked tetrapeptide (A2pm->D-ala)) (middle of chain) => D-Alanine + Three disacharide linked murein units (tetrapeptide crosslinked tetrapeptide (A2pm->D-ala) & tetrapeptide corsslinked tetrapeptide (A2pm->D-ala)) (middle of chain) | extracellular space | 3.4.16.4 | WP_041066332.1 | -
MPTGex: Murein polymerizing transglycosylase | 2 Undecaprenyl-diphospho-N-acetylmuramoyl-(N-acetylglucosamine)-L-ala-D-glu-meso-2,6-diaminopimeloyl-D-ala-D-ala => 2 H+ + Two linked disacharide pentapeptide murein units (uncrosslinked, middle of chain) + 2 Undecaprenyl diphosphate | extracellular space | - | WP_082034309.1 | -
MCTP1Aex: Murein crosslinking transpeptidase 1A:(A2pm->D-ala) (periplasm) | Two linked disacharide pentapeptide murein units (uncrosslinked, middle of chain) => D-Alanine + Two disacharide linked murein units, pentapeptide crosslinked tetrapeptide (A2pm->D-ala) (middle of chain) | extracellular space | - | WP_082034309.1 | -
MDDCP1ex: Murein D,D-carboxypeptidase (murein5px4p) (periplasm) | H2O + Two disacharide linked murein units, pentapeptide crosslinked tetrapeptide (A2pm->D-ala) (middle of chain) => D-Alanine + Two disacharide linked murein units, tetrapeptide corsslinked tetrapeptide (A2pm->D-ala) (middle of chain) | extracellular space | 3.4.16.4 | WP_041066332.1 | -
MCTP1Bex: Murein crosslinking transpeptidase 1B:(A2pm->A2pm) (periplasm) | Two linked disacharide pentapeptide murein units (uncrosslinked, middle of chain) => D-Alanyl-D-alanine + Two disacharide linked murein units, pentapeptide corsslinked tripeptide (A2pm->A2pm) (middle of chain) | extracellular space | - | WP_082034309.1 | -
MDDCP3ex: Murein D,D-carboxypeptidase (murein5p5p) (periplasm) | H2O + Two linked disacharide pentapeptide murein units (uncrosslinked, middle of chain) => D-Alanine + Two linked disacharide pentapeptide and tetrapeptide murein units (uncrosslinked, middle of chain) | extracellular space | 3.4.16.4 | WP_041066332.1 | -
MDDCP4ex: Murein D,D-carboxypeptidase (murein5p4p) (periplasm) | H2O + Two linked disacharide pentapeptide and tetrapeptide murein units (uncrosslinked, middle of chain) => D-Alanine + Two linked disacharide tetrapeptide murein units (uncrosslinked, middle of chain) | extracellular space | 3.4.16.4 | WP_041066332.1 | -
FACOAL100t2pp: Fatty-acid-CoA ligase (decanoate transport via vectoral Co-A coupling) | ATP [cytosol] + CoA [cytosol] + Decanoate (n-C10:0) [periplasm] + H+ [periplasm] => AMP [cytosol] + Decanoyl-CoA (n-C10:0CoA) [cytosol] + H+ [cytosol] + Diphosphate [cytosol] | several | - | WP_041058486.1 or WP_041064286.1 | -
FACOAL120t2pp: Fatty-acid-CoA ligase (dodecanoate transport via vectoral Co-A coupling) | ATP [cytosol] + CoA [cytosol] + Dodecanoate (n-C12:0) [periplasm] + H+ [periplasm] => AMP [cytosol] + Dodecanoyl-CoA (n-C12:0CoA) [cytosol] + H+ [cytosol] + Diphosphate [cytosol] | several | - | WP_041058486.1 or WP_041064286.1 | -
FACOAE120: Fatty-acid-CoA thioesterase (dodecanoate) | Dodecanoyl-CoA (n-C12:0CoA) + H2O => CoA + Dodecanoate (n-C12:0) + H+ | cytosol | 3.1.2.2 | - | -
FACOAL140t2pp: Fatty-acid-CoA ligase (tetradecanoate transport via vectoral Co-A coupling) | ATP [cytosol] + CoA [cytosol] + H+ [periplasm] + Tetradecanoate (n-C14:0) [periplasm] => AMP [cytosol] + H+ [cytosol] + Diphosphate [cytosol] + Tetradecanoyl-CoA (n-C14:0CoA) [cytosol] | several | - | WP_041058486.1 or WP_041064286.1 | -
FACOAE140: Fatty-acid-CoA thioesterase (tetradecanoate) | H2O + Tetradecanoyl-CoA (n-C14:0CoA) => CoA + H+ + Tetradecanoate (n-C14:0) | cytosol | 3.1.2.2 | WP_052476375.1 | -
FACOAL141t2pp: Fatty-acid-CoA ligase (tetradecenoate transport via vectoral Co-A coupling) | ATP [cytosol] + CoA [cytosol] + H+ [periplasm] + Tetradecenoate (n-C14:1) [periplasm] => AMP [cytosol] + H+ [cytosol] + Diphosphate [cytosol] + Tetradecenoyl-CoA (n-C14:1CoA) [cytosol] | several | - | WP_041058486.1 or WP_041064286.1 | -
FACOAE141: Fatty-acid-CoA thioesterase (tetradecenoate) | H2O + Tetradecenoyl-CoA (n-C14:1CoA) => CoA + H+ + Tetradecenoate (n-C14:1) | cytosol | - | - | -
FACOAL160t2pp: Fatty-acid-CoA ligase (hexadecanoate transport via vectoral Co-A coupling) | ATP [cytosol] + CoA [cytosol] + H+ [periplasm] + Hexadecanoate (n-C16:0) [periplasm] => AMP [cytosol] + H+ [cytosol] + Palmitoyl-CoA (n-C16:0CoA) [cytosol] + Diphosphate [cytosol] | several | - | WP_041058486.1 or WP_041064286.1 | -
FACOAE160: Fatty-acid-CoA thioesterase (hexadecanoate) | H2O + Palmitoyl-CoA (n-C16:0CoA) => CoA + H+ + Hexadecanoate (n-C16:0) | cytosol | 3.1.2.22 | WP_052476375.1 | -
FACOAL161t2pp: Fatty-acid-CoA ligase (hexadecenoate transport via vectoral Co-A coupling) | ATP [cytosol] + CoA [cytosol] + H+ [periplasm] + Hexadecenoate (n-C16:1) [periplasm] => AMP [cytosol] + H+ [cytosol] + Hexadecenoyl-CoA (n-C16:1CoA) [cytosol] + Diphosphate [cytosol] | several | - | WP_041058486.1 or WP_041064286.1 | -
FACOAE161: Fatty-acid-CoA thioesterase (hexadecenoate) | H2O + Hexadecenoyl-CoA (n-C16:1CoA) => CoA + H+ + Hexadecenoate (n-C16:1) | cytosol | - | WP_052476375.1 | -
FACOAL180t2pp: Fatty-acid-CoA ligase (octadecanoate transport via vectoral Co-A coupling) | ATP [cytosol] + CoA [cytosol] + H+ [periplasm] + Octadecanoate (n-C18:0) [periplasm] => AMP [cytosol] + H+ [cytosol] + Diphosphate [cytosol] + Stearoyl-CoA (n-C18:0CoA) [cytosol] | several | - | WP_041058486.1 or WP_041064286.1 | -
FACOAL181t2pp: Fatty-acid-CoA ligase (octadecenoate transport via vectoral Co-A coupling) | ATP [cytosol] + CoA [cytosol] + H+ [periplasm] + Octadecenoate (n-C18:1) [periplasm] => AMP [cytosol] + H+ [cytosol] + Octadecenoyl-CoA (n-C18:1CoA) [cytosol] + Diphosphate [cytosol] | several | - | WP_041058486.1 or WP_041064286.1 | -
FACOAE181: Fatty-acid-CoA thioesterase (octadecenoate) | H2O + Octadecenoyl-CoA (n-C18:1CoA) => CoA + H+ + Octadecenoate (n-C18:1) | cytosol | - | - | -
FACOAL60t2pp: Fatty-acid-CoA ligase (hexanoate transport via vectoral Co-A coupling) | ATP [cytosol] + CoA [cytosol] + H+ [periplasm] + Hexanoate (n-C6:0) [periplasm] => AMP [cytosol] + H+ [cytosol] + Hexanoyl-CoA (n-C6:0CoA) [cytosol] + Diphosphate [cytosol] | several | - | WP_041058486.1 or WP_041064286.1 | -
FACOAL80t2pp: Fatty-acid-CoA ligase (octanoate transport via vectoral Co-A coupling) | ATP [cytosol] + CoA [cytosol] + H+ [periplasm] + Octanoate (n-C8:0) [periplasm] => AMP [cytosol] + H+ [cytosol] + Octanoyl-CoA (n-C8:0CoA) [cytosol] + Diphosphate [cytosol] | several | - | WP_041058486.1 or WP_041064286.1 | -
FACOAE80: Fatty-acid-CoA thioesterase (octanoate) | H2O + Octanoyl-CoA (n-C8:0CoA) => CoA + H+ + Octanoate (n-C8:0) | cytosol | - | - | -
G1PACT: Glucosamine-1-phosphate N-acetyltransferase | Acetyl-CoA + D-Glucosamine 1-phosphate => N-Acetyl-D-glucosamine 1-phosphate + CoA + H+ | cytosol | 2.3.1.157 | WP_041065550.1 | -
UAGDP: UDP-N-acetylglucosamine diphosphorylase | N-Acetyl-D-glucosamine 1-phosphate + H+ + UTP => Diphosphate + UDP-N-acetyl-D-glucosamine | cytosol | 2.7.7.23 | WP_041065550.1 | -
UAGCVT: UDP-N-acetylglucosamine 1-carboxyvinyltransferase | Phosphoenolpyruvate + UDP-N-acetyl-D-glucosamine => Phosphate + UDP-N-acetyl-3-O-(1-carboxyvinyl)-D-glucosamine | cytosol | 2.5.1.7 | WP_041061199.1 or WP_041066650.1 or WP_041066800.1 | -
UAPGR: UDP-N-acetylenolpyruvoylglucosamine reductase | H+ + NADPH + UDP-N-acetyl-3-O-(1-carboxyvinyl)-D-glucosamine => NADP+ + UDP-N-acetylmuramate | cytosol | 1.3.1.98 | WP_041066605.1 | -
UAMAS: UDP-N-acetylmuramoyl-L-alanine synthetase | L-Alanine + ATP + UDP-N-acetylmuramate => ADP + H+ + Phosphate + UDP-N-acetylmuramoyl-L-alanine | cytosol | 6.3.2.8 | WP_052476076.1 | -
UAMAGS: UDP-N-acetylmuramoyl-L-alanyl-D-glutamate synthetase | ATP + D-Glutamate + UDP-N-acetylmuramoyl-L-alanine => ADP + H+ + Phosphate + UDP-N-acetylmuramoyl-L-alanyl-D-glutamate | cytosol | 6.3.2.9 | WP_041066601.1 | -
UAAGDS: UDP-N-acetylmuramoyl-L-alanyl-D-glutamyl-meso-2,6-diaminopimelate synthetase | Meso-2,6-Diaminoheptanedioate + ATP + UDP-N-acetylmuramoyl-L-alanyl-D-glutamate => ADP + H+ + Phosphate + UDP-N-acetylmuramoyl-L-alanyl-D-gamma-glutamyl-meso-2,6-diaminopimelate | cytosol | 6.3.2.13 | WP_041066595.1 or WP_041068083.1 | -
G1PCTYT: Alpha-D-glucose cytidylyltransferase | CTP + D-Glucose 1-phosphate + H+ <=> Diphosphate + CDP-glucose | cytosol | 2.7.7.33 | WP_041060250.1 | -
CDPGLC46DH: CDP glucose 4 6 dehydratase | CDP-glucose => H2O + CDP-4-dehydro-6-deoxy-D-glucose | cytosol | 4.2.1.45 | - | -
CDP4D6DGLCRx: CDP 4 dehydro 6 deoxyglucose reductase | H+ + NADH + CDP-4-dehydro-6-deoxy-D-glucose => H2O + NAD+ + CDP-4-dehydro-3-6-dideoxy-D-glucose | cytosol | - | - | -
CDPABEQS: CDP abequose synthase | H+ + NADH + CDP-4-dehydro-3-6-dideoxy-D-glucose => NAD+ + CDP-abequose | cytosol | - | - | -
UDCPAT: Abequosyl transferase | CDP-abequose + Undecaprenyl diphosphate galactose-rhamnose-mannose => CDP + H+ + Undecaprenyl diphosphate galactose-rhamnose-mannose-abequose | cytosol | - | - | -
OACT: O-antigen Acetyl-Transferase | Acetyl-CoA + Undecaprenyl diphosphate galactose-rhamnose-mannose-abequose => CoA + Undecaprenyl diphosphate galactose-rhamnose-mannose-abequose-acetyl | cytosol | - | - | -
G1PTT: Glucose-1-phosphate thymidylyltransferase | DTTP + D-Glucose 1-phosphate + H+ => DTDPglucose + Diphosphate | cytosol | 2.7.7.24 | WP_041060250.1 | -
TDPGDH: DTDPglucose 4,6-dehydratase | DTDPglucose => DTDP-4-dehydro-6-deoxy-D-glucose + H2O | cytosol | 4.2.1.46 | WP_041060256.1 | -
TDPDRE: DTDP-4-dehydrorhamnose 3,5-epimerase | DTDP-4-dehydro-6-deoxy-D-glucose => DTDP-4-dehydro-6-deoxy-L-mannose | cytosol | 5.1.3.13 | WP_041060258.1 | -
TDPDRR: DTDP-4-dehydrorhamnose reductase | DTDP-4-dehydro-6-deoxy-L-mannose + H+ + NADPH => DTDP-L-rhamnose + NADP+ | cytosol | 1.1.1.133 | - | -
UDCPRT: Rhamnosyl transferase | DTDP-L-rhamnose + Undecaprenyl diphosphate galactose => DTDP + H+ + Undecaprenyl diphosphate galactose-rhamnose | cytosol | - | - | -
UDCPMT: Mannosyl transferase | GDP-D-mannose + Undecaprenyl diphosphate galactose-rhamnose => GDP + H+ + Undecaprenyl diphosphate galactose-rhamnose-mannose | cytosol | - | - | -
GALUi: UTP-glucose-1-phosphate uridylyltransferase (irreversible) | D-Glucose 1-phosphate + H+ + UTP => Diphosphate + UDPglucose | cytosol | 2.7.7.9 | WP_041060244.1 or WP_041061379.1 or WP_041064223.1 or WP_052475938.1 | -
UDPGD: UDPglucose 6-dehydrogenase | H2O + 2 NAD+ + UDPglucose => 3 H+ + 2 NADH + UDP-D-glucuronate | cytosol | 1.1.1.22 | WP_041064194.1 | -
GF6PTA: Glutamine-fructose-6-phosphate transaminase | D-Fructose 6-phosphate + L-Glutamine => D-Glucosamine 6-phosphate + L-Glutamate | cytosol | 2.6.1.16 | WP_041061948.1 | -
PGAMT: Phosphoglucosamine mutase | D-Glucosamine 1-phosphate <=> D-Glucosamine 6-phosphate | cytosol | 5.4.2.10 | WP_041061952.1 | -
GLUR: Glutamate racemase | D-Glutamate <=> L-Glutamate | cytosol | 5.1.1.3 | WP_041058355.1 | -
MAN1PT2: Mannose-1-phosphate guanylyltransferase (GDP) | GDP + H+ + D-Mannose 1-phosphate => GDP-D-mannose + Phosphate | cytosol | 2.7.7.22 | WP_041063929.1 | -
MDDCP5ex: Murein D,D-carboxypeptidase (murein5p3p) (periplasm) | H2O + Two linked disacharide pentapeptide and tripeptide murein units (uncrosslinked, middle of chain) => D-Alanine + Two linked disacharide tetrapeptide and tripeptide murein units (uncrosslinked, middle of chain) | extracellular space | 3.4.16.4 | WP_041066332.1 | -
UDCPDP: Undecaprenyl-diphosphatase | H2O + Undecaprenyl diphosphate => H+ + Phosphate + Undecaprenyl phosphate | cytosol | - | WP_041060976.1 | -
UDCPGT: Undecaprenol-phosphate galactosephosphotransferase | 2 H+ + Undecaprenyl phosphate + UDPgalactose => UMP + Undecaprenyl diphosphate galactose | cytosol | - | - | -